One subsystem of EMBL GEMs Aequorivita capsosiphonis DSM 23843, a genome-scale metabolic model of Aequorivita capsosiphonis DSM 23843: 4 reactions and 4 genes.
The model file names no subsystems; reactions are grouped by the subsystem or pathway that their identifiers have in BiGG, VMH, KEGG or MetaCyc, so a group may be only a fragment of its pathway.

1. Adenylate kinase (Inorganic triphosphate), EC 2.7.4.3
   AMP + Inorganic triphosphate <-> ADP + Diphosphate  (cytosol)
   Genes: WP_026450347.1

2. CMP deaminase, EC 3.5.4.12
   CMP + H+ + H2O -> Ammonium + UMP  (cytosol)
   Genes: WP_026451151.1

3. CTP synthase  NH3, EC 6.3.4.2
   ATP + Ammonium + UTP -> ADP + CTP + 2 H+ + Phosphate  (cytosol)
   Genes: WP_026451646.1

4. 5-Methylcytosine aminohydrolase, EC 3.5.4.1
   H+ + H2O + 5-Methylcytosine <-> Ammonium + Thymine  (cytosol)
   Genes: WP_026450920.1

Subsystem: Nucleotide Metabolism